L-lysine biosynthesis via DAP pathway in Actinomadura soli

Class: Amino-acid biosynthesis. Proteins placed by automatic annotation (unreviewed entries).

Sub-pathway: (S)-tetrahydrodipicolinate from L-aspartate
Step 1 of 4: aspartate kinase (EC 2.7.2.4). Genes: ETD83_15260 (A0A5C4JEK2)
  L-aspartate + ATP = 4-phospho-L-aspartate + ADP [RHEA:23776]
Step 2 of 4: aspartate-semialdehyde dehydrogenase (EC 1.2.1.11). Genes: asd (ETD83_39080, A0A5C4IZP8)
  L-aspartate 4-semialdehyde + phosphate + NADP(+) = 4-phospho-L-aspartate + NADPH + H(+) [RHEA:24284]
Step 3 of 4: 4-hydroxy-tetrahydrodipicolinate synthase (EC 4.3.3.7). Genes: dapA (ETD83_39970, A0A5C4J076), dapA (ETD83_15355, A0A5C4JC61), dapA (ETD83_03110, A0A5C4JIR6)
  L-aspartate 4-semialdehyde + pyruvate = (2S,4S)-4-hydroxy-2,3,4,5-tetrahydrodipicolinate + H2O + H(+) [RHEA:34171]
Step 4 of 4: 4-hydroxy-tetrahydrodipicolinate reductase (EC 1.17.1.8). Genes: dapB (ETD83_03195, A0A5C4JIY5)
  (S)-2,3,4,5-tetrahydrodipicolinate + NAD(+) + H2O = (2S,4S)-4-hydroxy-2,3,4,5-tetrahydrodipicolinate + NADH + H(+) [RHEA:35323]
  (S)-2,3,4,5-tetrahydrodipicolinate + NADP(+) + H2O = (2S,4S)-4-hydroxy-2,3,4,5-tetrahydrodipicolinate + NADPH + H(+) [RHEA:35331]

Sub-pathway: DL-2,6-diaminopimelate from LL-2,6-diaminopimelate
Step 1 of 1: diaminopimelate epimerase (EC 5.1.1.7). Genes: dapF (ETD83_13950, A0A5C4JDU3)
  (2S,6S)-2,6-diaminopimelate = meso-2,6-diaminopimelate [RHEA:15393]

Sub-pathway: L-lysine from DL-2,6-diaminopimelate
Step 1 of 1: diaminopimelate decarboxylase (EC 4.1.1.20). Genes: lysA (ETD83_35530, A0A5C4J2Q3)
  meso-2,6-diaminopimelate + H(+) = L-lysine + CO2 [RHEA:15101]
